Peptidoglycan biosynthesis in Algoriphagus hitonicola

Class: Cell wall biogenesis. Proteins placed by automatic annotation (unreviewed entries).

Member: D-alanine--D-alanine ligase (EC 6.3.2.4). Genes: ddl (SAMN04487988_10718, A0A1I2U2X7)
  2 D-alanine + ATP = D-alanyl-D-alanine + ADP + phosphate + H(+) [RHEA:11224]
Member: UDP-N-acetylmuramate dehydrogenase (EC 1.3.1.98). Genes: murB (SAMN04487988_10359, A0A1I2R9C9)
  UDP-N-acetyl-alpha-D-muramate + NADP(+) = UDP-N-acetyl-3-O-(1-carboxyvinyl)-alpha-D-glucosamine + NADPH + H(+) [RHEA:12248]
Member: UDP-N-acetylmuramoyl-L-alanine--D-glutamate ligase (EC 6.3.2.9). Genes: murD (SAMN04487988_10860, A0A1I2UTB5)
  UDP-N-acetyl-alpha-D-muramoyl-L-alanine + D-glutamate + ATP = UDP-N-acetyl-alpha-D-muramoyl-L-alanyl-D-glutamate + ADP + phosphate + H(+) [RHEA:16429]
Member: UDP-N-acetylglucosamine 1-carboxyvinyltransferase (EC 2.5.1.7). Genes: murA (SAMN04487988_10215, A0A1I2PWF6)
  phosphoenolpyruvate + UDP-N-acetyl-alpha-D-glucosamine = UDP-N-acetyl-3-O-(1-carboxyvinyl)-alpha-D-glucosamine + phosphate [RHEA:18681]
Member: UDP-N-acetylmuramate--L-alanine ligase (EC 6.3.2.8). Genes: SAMN04487988_10863 (A0A1I2UQ11)
  UDP-N-acetyl-alpha-D-muramate + L-alanine + ATP = UDP-N-acetyl-alpha-D-muramoyl-L-alanine + ADP + phosphate + H(+) [RHEA:23372]
Member: UDP-N-acetylmuramoyl-L-alanyl-D-glutamate--2,6-diaminopimelate ligase (EC 6.3.2.13). Genes: murE (SAMN04487988_10858, A0A1I2UP71)
  UDP-N-acetyl-alpha-D-muramoyl-L-alanyl-D-glutamate + meso-2,6-diaminopimelate + ATP = UDP-N-acetyl-alpha-D-muramoyl-L-alanyl-gamma-D-glutamyl-meso-2,6-diaminopimelate + ADP + phosphate + H(+) [RHEA:23676]
Member: peptidoglycan glycosyltransferase (EC 2.4.99.28). Genes: mtgA (SAMN04487988_102152, A0A1I2QFQ5)
  [GlcNAc-(1->4)-Mur2Ac(oyl-L-Ala-gamma-D-Glu-L-Lys-D-Ala-D-Ala)](n)-di-trans,octa-cis-undecaprenyl diphosphate + beta-D-GlcNAc-(1->4)-Mur2Ac(oyl-L-Ala-gamma-D-Glu-L-Lys-D-Ala-D-Ala)-di-trans,octa-cis-undecaprenyl diphosphate = [GlcNAc-(1->4)-Mur2Ac(oyl-L-Ala-gamma-D-Glu-L-Lys-D-Ala-D-Ala)](n+1)-di-trans,octa-cis-undecaprenyl diphosphate + di-trans,octa-cis-undecaprenyl diphosphate + H(+) [RHEA:23708]
Member: UDP-N-acetylmuramoyl-tripeptide--D-alanyl-D-alanine ligase (EC 6.3.2.10). Genes: murF (SAMN04487988_108136, A0A1I2UTV3)
  D-alanyl-D-alanine + UDP-N-acetyl-alpha-D-muramoyl-L-alanyl-gamma-D-glutamyl-meso-2,6-diaminopimelate + ATP = UDP-N-acetyl-alpha-D-muramoyl-L-alanyl-gamma-D-glutamyl-meso-2,6-diaminopimeloyl-D-alanyl-D-alanine + ADP + phosphate + H(+) [RHEA:28374]
Member: phospho-N-acetylmuramoyl-pentapeptide-transferase (EC 2.7.8.13). Genes: mraY (SAMN04487988_10859, A0A1I2UPE5)
  UDP-N-acetyl-alpha-D-muramoyl-L-alanyl-gamma-D-glutamyl-meso-2,6-diaminopimeloyl-D-alanyl-D-alanine + di-trans,octa-cis-undecaprenyl phosphate = di-trans,octa-cis-undecaprenyl diphospho-N-acetyl-alpha-D-muramoyl-L-alanyl-D-glutamyl-meso-2,6-diaminopimeloyl-D-alanyl-D-alanine + UMP [RHEA:28386]
Member: undecaprenyldiphospho-muramoylpentapeptide beta-N-acetylglucosaminyltransferase (EC 2.4.1.227). Genes: murG (SAMN04487988_10862, A0A1I2UPH2)
  di-trans,octa-cis-undecaprenyl diphospho-N-acetyl-alpha-D-muramoyl-L-alanyl-D-glutamyl-meso-2,6-diaminopimeloyl-D-alanyl-D-alanine + UDP-N-acetyl-alpha-D-glucosamine = di-trans,octa-cis-undecaprenyl diphospho-[N-acetyl-alpha-D-glucosaminyl-(1->4)]-N-acetyl-alpha-D-muramoyl-L-alanyl-D-glutamyl-meso-2,6-diaminopimeloyl-D-alanyl-D-alanine + UDP + H(+) [RHEA:31227]
Other members. Genes: SAMN04487988_101457 (A0A1I2P5L8)
